Polypeptide chain elongation in Niveispirillum lacus

Class: Protein biosynthesis. Proteins placed by automatic annotation (unreviewed entries).

Other members. Genes: efp (CHU95_09705, A0A255Z0A3)
